Organism: Pannonibacter phragmitetus. Proteins placed by automatic annotation (unreviewed entries).

Sub-pathway: glycine from L-serine
Step 1 of 1: glycine hydroxymethyltransferase (EC 2.1.2.1). Genes: glyA (APZ00_22035, A0A0L0J813), glyA (APZ00_21015, A0A0U3MY64)
  (6R)-5,10-methylene-5,6,7,8-tetrahydrofolate + glycine + H2O = (6S)-5,6,7,8-tetrahydrofolate + L-serine [RHEA:15481]

Pathway: glycine biosynthesis (amino-acid biosynthesis) in Pannonibacter phragmitetus.
